A KEGG organism pathway
Organism: Trichosurus vulpecula (common brushtail) (Eukaryotes > Animals > Mammals > other Metatheria)
Derived from the reference map by orthology, which does not show that the pathway is active here.

[Interactions and regulation (reference wiring, genes placed by orthology)]
CSF1 activates CSF1R.
CSF1R indirectly activates GRB2 and PIK3R2 group (PIK3R2, PIK3R1, PIK3CD, PIK3CB, PIK3CA, 118848204 [PIK3R1_2_3]).
GRB2 indirectly activates MAPK3/MAPK1.
PIK3R2 group indirectly activates AKT2/AKT1/AKT3.
118849748 [IFNG]/118849785 [IFNG]/118851250 [IFNG] activates IFNGR1/IFNGR2.
IFNGR1/IFNGR2 indirectly activates STAT1.
STAT1 indirectly inhibits TRAF6/TRAF2.
TRAF6/TRAF2 activates the complex of MAP3K7 + TAB1/TAB2.
TRAF6/TRAF2 binds LCK/FYN and GAB2.
TRAF6/TRAF2 indirectly activates RAC1/118857595 [RAC1] and MAP3K14.
LCK/FYN indirectly activates PIK3R2 group.
MAP3K14 activates CHUK by phosphorylation.
CHUK activates NFKB2 by phosphorylation.
NFKB2 induces expression of NFATC1 and 118834723 [IFNB] group (118834723 [IFNB], 118834733 [IFNB], 118836026 [IFNB], 118836153 [IFNB], 118836347 [IFNB], 118840459 [IFNB], 118849866 [IFNB]).
GAB2 binds PLCG2.
RAC1/118857595 [RAC1] activates NOX1 group (NOX1, NCF2, NCF1, NCF4, 118841027 [CYBA]).
IL1A/IL1B activates IL1R1.
IL1R1 indirectly activates TRAF6/TRAF2.
CYLD inhibits TRAF6/TRAF2.
CYLD binds SQSTM1/118846849 [SQSTM1].
SQSTM1/118846849 [SQSTM1] binds TRAF6/TRAF2.
TNF activates TNFRSF1A.
TNFRSF1A activates TRAF6/TRAF2.
TGFB1/TGFB2 activates TGFBR1/TGFBR2.
TNFRSF11B inhibits TNFSF11.
TNFSF11 activates TNFRSF11A.
TNFRSF11A activates TRAF6/TRAF2.
TNFRSF11A indirectly activates BTK/TEC.
TNFRSF11A indirectly activates 118847661 [FCGR2A]/118845372 [FCGR3] by phosphorylation.
BTK/TEC activates PLCG2 by phosphorylation.
BTK/TEC binds BLNK/LCP2.
BLNK/LCP2 binds PLCG2.
FHL2 inhibits TRAF6/TRAF2.
MAP3K7 indirectly activates MAP2K1, MAP2K6 and MAP2K7 by phosphorylation.
MAP3K7 activates IKBKB by phosphorylation.
IKBKB phosphorylates NFKBIA.
NFKBIA dissociates from NFKB1/RELA.
NFKB1/RELA induces expression of NFATC1 and 118834723 [IFNB] group.
MAP2K6 activates MAPK11 group (MAPK11, MAPK12, MAPK14, MAPK13) by phosphorylation.
MAPK11 group activates FOS group (FOS, FOSL1, FOSL2, FOSB, JUN, JUND, JUNB) by phosphorylation.
FOS group induces expression of NFATC1, 118834723 [IFNB] group, CTSK, ACP5, CALCR and ITGB3.
MAP2K7 activates MAPK8/MAPK9/MAPK10 by phosphorylation.
MAPK8/MAPK9/MAPK10 activates FOS group by phosphorylation.
The complex of 118856434 [OSCAR] + 118847661 [FCGR2A]/118845372 [FCGR3] binds SYK.
SYK activates BLNK/LCP2 by phosphorylation.
118857279 [TREM2] binds SYK.
Hydrogen peroxide indirectly activates MAPK11 group and MAPK8/MAPK9/MAPK10.
PPP3CB group (PPP3CB, PPP3CC, PPP3CA, PPP3R1) activates NFATC1 by dephosphorylation.
NFATC1 induces expression of CTSK, ACP5, CALCR and ITGB3.
118834723 [IFNB] group activates IFNAR1/IFNAR2.
IFNAR1/IFNAR2 binds JAK1/TYK2.
JAK1/TYK2 activates STAT1/STAT2 by phosphorylation.
STAT1/STAT2 binds IRF9.
IRF9 indirectly inhibits FOS.
SOCS1/SOCS3 binds JAK1/TYK2.
CAMK4 activates CREB1 by phosphorylation.
CREB1 induces expression of CTSK, ACP5, CALCR, ITGB3 and FOS.
PPARG induces expression of FOS.

[Genes]
PIK3CD (118835812): phosphatidylinositol-4,5-bisphosphate 3-kinase catalytic subunit alpha/beta/delta [K00922; EC 2.7.1.153]
PIK3CB (118838362): phosphatidylinositol-4,5-bisphosphate 3-kinase catalytic subunit alpha/beta/delta [K00922; EC 2.7.1.153]
PIK3CA (118845776): phosphatidylinositol-4,5-bisphosphate 3-kinase catalytic subunit alpha/beta/delta [K00922; EC 2.7.1.153]
CTSK (118858513): cathepsin K [K01371; EC 3.4.22.38]
NFKB1 (118853637): nuclear factor NF-kappa-B p105 subunit [K02580]
PIK3R2 (118829571): phosphoinositide-3-kinase regulatory subunit alpha/beta/delta [K02649]
118848204: phosphoinositide-3-kinase regulatory subunit alpha/beta/delta [K02649]
PIK3R1 (118852707): phosphoinositide-3-kinase regulatory subunit alpha/beta/delta [K02649]
TNF (118858032): tumor necrosis factor [K03156]
TNFRSF1A (118852167): tumor necrosis factor receptor superfamily member 1A [K03158]
TRAF2 (118844724): TNF receptor-associated factor 2 [K03173; EC 2.3.2.27]
TRAF6 (118853553): TNF receptor-associated factor 6 [K03175; EC 2.3.2.27]
PPP3CB (118830262): (RefSeq) serine/threonine-protein phosphatase 2B catalytic subunit beta isoform isoform X1 [K04348; EC 3.1.3.16]
PPP3CC (118841495): (RefSeq) serine/threonine-protein phosphatase 2B catalytic subunit gamma isoform isoform X1 [K04348; EC 3.1.3.16]
PPP3CA (118852891): (RefSeq) serine/threonine-protein phosphatase 2B catalytic subunit alpha isoform isoform X1 [K04348; EC 3.1.3.16]
GRB2 (118847493): growth factor receptor-bound protein 2 [K04364]
MAP2K1 (118829086): mitogen-activated protein kinase kinase 1 [K04368; EC 2.7.12.2]
MAPK3 (118830980): mitogen-activated protein kinase 1/3 [K04371; EC 2.7.11.24]
MAPK1 (118847476): mitogen-activated protein kinase 1/3 [K04371; EC 2.7.11.24]
FOS (118829992): proto-oncogene protein c-fos [K04379]
IL1A (118842699): interleukin-1 alpha [K04383]
IL1R1 (118846409): interleukin-1 receptor type 1 [K04386]
TGFBR2 (118850354): TGF-beta receptor type-2 isoform X1 [K04388; EC 2.7.11.30]
RAC1 (118834000): Ras-related C3 botulinum toxin substrate 1 [K04392]
118857595: Ras-related C3 botulinum toxin substrate 1 [K04392]
TAB1 (118849902): TAK1-binding protein 1 [K04403]
TAB2 (118856682): TAK1-binding protein 2 [K04404]
MAP3K7 (118856646): mitogen-activated protein kinase kinase kinase 7 [K04427; EC 2.7.11.25]
MAP2K7 (118834643): mitogen-activated protein kinase kinase 7 [K04431; EC 2.7.12.2]
MAP2K6 (118847672): mitogen-activated protein kinase kinase 6 [K04433; EC 2.7.12.2]
MAPK8 (118828245): mitogen-activated protein kinase 8/9/10 (c-Jun N-terminal kinase) [K04440; EC 2.7.11.24]
MAPK9 (118844016): mitogen-activated protein kinase 8/9/10 (c-Jun N-terminal kinase) [K04440; EC 2.7.11.24]
MAPK10 (118852741): mitogen-activated protein kinase 8/9/10 (c-Jun N-terminal kinase) [K04440; EC 2.7.11.24]
MAPK11 (118851558): p38 MAP kinase [K04441; EC 2.7.11.24]
MAPK12 (118851839): p38 MAP kinase [K04441; EC 2.7.11.24]
MAPK14 (118856435): p38 MAP kinase [K04441; EC 2.7.11.24]
MAPK13 (118857305): p38 MAP kinase [K04441; EC 2.7.11.24]
NFATC1 (118852739): nuclear factor of activated T-cells, cytoplasmic 1 [K04446]
JUN (118848940): transcription factor AP-1 [K04448]
JUND (118834926): transcription factor jun-D [K04449]
AKT2 (118838525): RAC serine/threonine-protein kinase [K04456; EC 2.7.11.1]
AKT1 (118843286): RAC serine/threonine-protein kinase [K04456; EC 2.7.11.1]
AKT3 (118846414): RAC serine/threonine-protein kinase [K04456; EC 2.7.11.1]
MAP3K14 (118848555): mitogen-activated protein kinase kinase kinase 14 [K04466; EC 2.7.11.25]
CHUK (118828849): inhibitor of nuclear factor kappa-B kinase subunit alpha [K04467; EC 2.7.11.10]
NFKB2 (118829106): nuclear factor of kappa light polypeptide gene enhancer in B-cells 2 [K04469]
FOSL1 (118853582): fos-like antigen 1 [K04502]
IL1B (118844336): interleukin-1 beta [K04519]
CALCR (118831445): calcitonin receptor [K04576]
TGFBR1 (118830837): TGF-beta receptor type-1 [K04674; EC 2.7.11.30]
118849748: interferon gamma [K04687]
118849785: interferon gamma [K04687]
118851250: interferon gamma [K04687]
IRF9 (118829158): interferon regulatory factor 9 [K04693]
SOCS1 (118831747): suppressor of cytokine signaling 1 [K04694]
SOCS3 (118848893): suppressor of cytokine signaling 3 [K04696]
NFKBIA (118843820): NF-kappa-B inhibitor alpha [K04734]
RELA (118853831): transcription factor p65 [K04735]
ITPR1 (118830947): (RefSeq) inositol 1,4,5-trisphosphate receptor type 1 isoform X1 [K04958]
ITPR2 (118849843): inositol 1,4,5-triphosphate receptor type 2 [K04959]
ITPR3 (118856813): (RefSeq) inositol 1,4,5-trisphosphate receptor type 3 [K04960]
CSF1R (118843193): macrophage colony-stimulating factor 1 receptor [K05090; EC 2.7.10.1]
IFNAR1 (118838643): interferon alpha/beta receptor 1 [K05130]
IFNAR2 (118837703): interferon alpha/beta receptor 2 isoform X1 [K05131]
IFNGR1 (118856903): interferon gamma receptor 1 [K05132]
IFNGR2 (118838172): interferon gamma receptor 2 [K05133]
TNFRSF11A (118834726): tumor necrosis factor receptor superfamily member 11A isoform X1 [K05147]
TNFRSF11B (118850450): LOW QUALITY PROTEIN: tumor necrosis factor receptor superfamily member 11B [K05148]
118834723: interferon beta [K05415]
118834733: interferon beta [K05415]
118836026: interferon beta [K05415]
118836153: interferon beta [K05415]
118836347: interferon beta [K05415]
118840459: interferon beta [K05415]
118849866: interferon beta [K05415]
CSF1 (118856620): macrophage colony-stimulating factor 1 [K05453]
TNFSF11 (118848606): tumor necrosis factor ligand superfamily member 11 [K05473]
FYN (118856312): tyrosine-protein kinase Fyn [K05703; EC 2.7.10.2]
ATP2A1 (118830870): P-type Ca2+ transporter type 2A [K05853; EC 7.2.2.10]
ATP2A2 (118833312): P-type Ca2+ transporter type 2A [K05853; EC 7.2.2.10]
ATP2A3 (118846113): P-type Ca2+ transporter type 2A [K05853; EC 7.2.2.10]
SYK (118831727): spleen tyrosine kinase [K05855; EC 2.7.10.2]
LCK (118837714): lymphocyte cell-specific protein tyrosine kinase [K05856; EC 2.7.10.2]
PLCG2 (118843532): phosphatidylinositol phospholipase C, gamma-2 [K05859; EC 3.1.4.11]
CAMK4 (118834909): calcium/calmodulin-dependent protein kinase IV [K05869; EC 2.7.11.17]
CREB1 (118848850): cyclic AMP-responsive element-binding protein 1 [K05870]
PPP3R1 (118843646): (RefSeq) calcineurin subunit B type 1 [K06268]
118845372: low affinity immunoglobulin gamma Fc receptor III [K06463]
118847661: low affinity immunoglobulin gamma Fc region receptor III-like [K06472]
ITGB3 (118846984): integrin beta 3 [K06493]
IKBKB (118843636): inhibitor of nuclear factor kappa-B kinase subunit beta [K07209; EC 2.7.11.10]
IKBKG (118833128): inhibitor of nuclear factor kappa-B kinase subunit gamma [K07210]
LCP2 (118844956): lymphocyte cytosolic protein 2 [K07361]
TEC (118853384): tyrosine-protein kinase Tec [K07364; EC 2.7.10.2]
BTK (118832940): Bruton agammaglobulinemia tyrosine kinase [K07370; EC 2.7.10.2]
BLNK (118829347): B-cell linker protein [K07371]
NOX1 (118832853): NADPH oxidase 1 [K08008]
118841027: cytochrome b-245, alpha polypeptide [K08009]
NCF2 (118848748): neutrophil cytosolic factor 2 [K08010]
NCF1 (118856907): neutrophil cytosolic factor 1 [K08011]
NCF4 (118851399): neutrophil cytosolic factor 4 [K08012]
GAB2 (118839635): GRB2-associated-binding protein 2 [K08091]
PPARG (118830830): peroxisome proliferator-activated receptor gamma [K08530]
CYLD (118841692): ubiquitin carboxyl-terminal hydrolase CYLD [K08601; EC 3.4.19.12]
JUNB (118853084): transcription factor jun-B [K09028]
FOSB (118840125): protein FosB [K09029]
FOSL2 (118843166): fos-like antigen 2 [K09030]
SPI1 (118852600): transcription factor PU.1 [K09438]
MITF (118831184): microphthalmia-associated transcription factor [K09455]
JAK1 (118847807): Janus kinase 1 [K11217; EC 2.7.10.2]
TYK2 (118849736): non-receptor tyrosine-protein kinase TYK2 [K11219; EC 2.7.10.2]
STAT1 (118836098): signal transducer and activator of transcription 1 [K11220]
STAT2 (118849960): signal transducer and activator of transcription 2 [K11221]
TGFB1 (118838177): transforming growth factor beta-1 proprotein [K13375]
TGFB2 (118847514): transforming growth factor beta-2 proprotein [K13376]
118856434: osteoclast-associated immunoglobulin-like receptor [K14377]
118857279: triggering receptor expressed on myeloid cells 2 [K14378]
ACP5 (118833504): tartrate-resistant acid phosphatase type 5 [K14379; EC 3.1.3.2]
FHL2 (118847534): four and a half LIM domains protein 2 [K14380]
SQSTM1 (118841303): sequestosome 1 [K14381]
118846849: sequestosome 1 [K14381]
NFATC2 (118844885): nuclear factor of activated T-cells, cytoplasmic 2 [K17332]
TMEM64 (118828596): transmembrane protein 64 [K26770]

This pathway is Osteoclast differentiation - Trichosurus vulpecula (common brushtail).
KEGG pathway tvp04380
Class: Organismal Systems > Development and regeneration
